A KEGG organism pathway
Organism: Paeniglutamicibacter sp. Y32M11 (Prokaryotes > Bacteria > Actinomycetota > Paeniglutamicibacter)
Derived from the reference map by orthology, which does not show that the pathway is active here.

Reactions
* Formaldehyde => Formate. Formaldehyde + NAD+ + H2O <=> Formate + NADH + H+ (R00604, EC 1.2.1.46). Catalysed by glutathione-independent formaldehyde dehydrogenase: fdhA (KUF55_01300).
* Chloroacetaldehyde => Chloroacetic acid. Chloroacetaldehyde + NAD+ + H2O <=> Chloroacetic acid + NADH + H+ (R05286, EC 1.2.1.3). Catalysed by aldehyde dehydrogenase (NAD+): KUF55_00250, KUF55_16575.
* trans-3-Chloro-2-propene-1-ol => trans-3-Chloroallyl aldehyde. trans-3-Chloro-2-propene-1-ol + NAD+ <=> trans-3-Chloroallyl aldehyde + NADH + H+ (R05233, EC 1.1.1.1). Catalysed by alcohol dehydrogenase, propanol-preferring: KUF55_17085, adhP (KUF55_17465).
* trans-3-Chloroallyl aldehyde => trans-3-Chloroacrylic acid. trans-3-Chloroallyl aldehyde + H2O <=> trans-3-Chloroacrylic acid + 2 H+ (R05237, EC 1.2.1.3). Catalysed by aldehyde dehydrogenase (NAD+): KUF55_00250, KUF55_16575.
* cis-3-Chloro-2-propene-1-ol => cis-3-Chloroallyl aldehyde. cis-3-Chloro-2-propene-1-ol + NAD+ <=> cis-3-Chloroallyl aldehyde + NADH + H+ (R05234, EC 1.1.1.1). Catalysed by alcohol dehydrogenase, propanol-preferring: KUF55_17085, adhP.
* cis-3-Chloroallyl aldehyde => cis-3-Chloroacrylic acid. cis-3-Chloroallyl aldehyde + H2O <=> cis-3-Chloroacrylic acid + 2 H+ (R05238, EC 1.2.1.3). Catalysed by aldehyde dehydrogenase (NAD+): KUF55_00250, KUF55_16575.

The pathway described above: Chloroalkane and chloroalkene degradation - Paeniglutamicibacter sp. Y32M11
KEGG pathway paey00625
Class: Metabolism > Xenobiotics biodegradation and metabolism
